Lipid IV(A) biosynthesis in Hahella chejuensis KCTC 2396

Class: Glycolipid biosynthesis. Proteins placed by automatic annotation (unreviewed entries).

Sub-pathway: lipid IV(A) from (3R)-3-hydroxytetradecanoyl-[acyl-carrier-protein] and UDP-N-acetyl-alpha-D-glucosamine
Step 1 of 6: acyl-[acyl-carrier-protein]--UDP-N-acetylglucosamine O-acyltransferase (EC 2.3.1.129). Genes: lpxA (HCH_05239, Q2SBR0)
  a (3R)-hydroxyacyl-[ACP] + UDP-N-acetyl-alpha-D-glucosamine = a UDP-3-O-[(3R)-3-hydroxyacyl]-N-acetyl-alpha-D-glucosamine + holo-[ACP] [RHEA:67812]
